Path2Models BMID000000142265: Valine, leucine and isoleucine degradation
Organism: Clostridium cf. saccharolyticum K10
7 reactions and 2 genes.
The model assigns no subsystems; reactions are grouped by the KEGG pathway of their KEGG reaction, so a group may be only a fragment of its pathway. Arrows are two-way because the pipeline did not curate directions.

1. L-Isoleucine:oxygen oxidoreductase (deaminating) (MNXR5949_i), EC 1.4.3.2
   H2O + L-isoleucine zwitterion + dioxygen <-> NH4(+) + hydrogen peroxide + (S)-3-methyl-2-oxovalerate  (intracellular)
   Genes: CLS_28610

2. L-Isoleucine:2-oxoglutarate aminotransferase (MNXR31743_i), EC 2.6.1.42, 2.6.1.67
   2-oxoglutarate + L-isoleucine zwitterion <-> (S)-3-methyl-2-oxovalerate + L-glutamate  (intracellular)
   Genes: CLS_28610

3. L-Valine:2-oxoglutarate aminotransferase (MNXR32586_i), EC 2.6.1.42, 2.6.1.6
   3-methyl-2-oxobutanoate + L-glutamate <-> L-valine zwitterion + 2-oxoglutarate  (intracellular)
   Genes: CLS_28610

4. L-Leucine:2-oxoglutarate aminotransferase (MNXR31792_i), EC 2.6.1.42, 2.6.1.6, 2.6.1.67
   4-methyl-2-oxopentanoate + L-glutamate <-> L-leucine zwitterion + 2-oxoglutarate  (intracellular)
   Genes: CLS_28610

5. L-leucine:NAD+ oxidoreductase (deaminating) (MNXR5732_i), EC 1.4.1.9
   H(+) + NADH(2-) + NH4(+) + 4-methyl-2-oxopentanoate <-> L-leucine zwitterion + H2O + NAD(+)  (intracellular)
   Genes: CLS_28610

6. L-Valine:NAD+ oxidoreductase(deaminating) (MNXR14818_i), EC 1.4.1.23, 1.4.1.9
   H(+) + NADH(2-) + NH4(+) + 3-methyl-2-oxobutanoate <-> L-valine zwitterion + H2O + NAD(+)  (intracellular)
   Genes: CLS_28610

7. enzyme N6-(dihydrolipoyl)lysine:NAD+ oxidoreductase (MNXR60456_i), EC 1.8.1.4
   H(+) + NADH(2-) + Enzyme N6-(lipoyl)lysine <-> dihydrolipoylprotein + NAD(+)  (intracellular)
   Genes: CLS_16220